# Terpenoid backbone biosynthesis - Lagopus muta (rock ptarmigan)
KEGG pathway lmut00900
Organism: Lagopus muta (rock ptarmigan) (Eukaryotes > Animals > Birds > Galliformes)
Projected from a reference pathway through KEGG orthologs, so not all of it need apply to this organism.
Class: Metabolism > Metabolism of terpenoids and polyketides

C5 isoprenoid biosynthesis, mevalonate pathway (module M00095, complete in this genome):
1. Acetyl-CoA <=> Acetoacetyl-CoA. 2 Acetyl-CoA <=> CoA + Acetoacetyl-CoA (R00238, EC 2.3.1.9). Catalysed by acetyl-CoA C-acetyltransferase: ACAT1 (125688847), ACAT2 (125689106).
2. Acetoacetyl-CoA + Acetyl-CoA => (S)-3-Hydroxy-3-methylglutaryl-CoA. (S)-3-Hydroxy-3-methylglutaryl-CoA + CoA <=> Acetyl-CoA + H2O + Acetoacetyl-CoA (R01978, EC 2.3.3.10). Catalysed by hydroxymethylglutaryl-CoA synthase: HMGCS1 (125686656), HMGCS2 (125692965).
3. (S)-3-Hydroxy-3-methylglutaryl-CoA => (R)-Mevalonate. (R)-Mevalonate + CoA + 2 NADP+ <=> (S)-3-Hydroxy-3-methylglutaryl-CoA + 2 NADPH + 2 H+ (R02082, EC 1.1.1.34). Catalysed by hydroxymethylglutaryl-CoA reductase (NADPH): HMGCR (125686886).
4. (R)-Mevalonate => (R)-5-Phosphomevalonate. ATP + (R)-Mevalonate <=> ADP + (R)-5-Phosphomevalonate (R02245, EC 2.7.1.36). Catalysed by mevalonate kinase: MVK (125701778).
5. (R)-5-Phosphomevalonate => (R)-5-Diphosphomevalonate. ATP + (R)-5-Phosphomevalonate <=> ADP + (R)-5-Diphosphomevalonate (R03245, EC 2.7.4.2). Catalysed by phosphomevalonate kinase: PMVK (125685737).
6. (R)-5-Diphosphomevalonate => Isopentenyl diphosphate. ATP + (R)-5-Diphosphomevalonate <=> ADP + Orthophosphate + Isopentenyl diphosphate + CO2 (R01121, EC 4.1.1.33). Catalysed by diphosphomevalonate decarboxylase: MVD (125699382).
7. Isopentenyl diphosphate <=> Dimethylallyl diphosphate (R01123, EC 5.3.3.2). Catalysed by isopentenyl-diphosphate Delta-isomerase: 125696058.

C10-C20 isoprenoid biosynthesis, non-plant eukaryotes (module M00367, complete in this genome):
1. Dimethylallyl diphosphate + Isopentenyl diphosphate => Geranyl diphosphate. Dimethylallyl diphosphate + Isopentenyl diphosphate <=> Diphosphate + Geranyl diphosphate (R01658, EC 2.5.1.1). Catalysed by farnesyl diphosphate synthase: FDPS (125685871); geranylgeranyl diphosphate synthase, type III: GGPS1 (125690209).
2. Geranyl diphosphate + Isopentenyl diphosphate => trans,trans-Farnesyl diphosphate. Geranyl diphosphate + Isopentenyl diphosphate <=> Diphosphate + trans,trans-Farnesyl diphosphate (R02003, EC 2.5.1.10). Catalysed by farnesyl diphosphate synthase: FDPS; geranylgeranyl diphosphate synthase, type III: GGPS1.
3. trans,trans-Farnesyl diphosphate + Isopentenyl diphosphate => Geranylgeranyl diphosphate. trans,trans-Farnesyl diphosphate + Isopentenyl diphosphate <=> Diphosphate + Geranylgeranyl diphosphate (R02061, EC 2.5.1.29). Catalysed by geranylgeranyl diphosphate synthase, type III: GGPS1.

Further reactions:
- trans,trans-Farnesyl diphosphate => ditrans,polycis-Polyprenyl diphosphate. trans,trans-Farnesyl diphosphate + n Isopentenyl diphosphate <=> ditrans,polycis-Polyprenyl diphosphate + n Diphosphate (R05556, EC 2.5.1.87). Catalysed by ditrans,polycis-polyprenyl diphosphate synthase: DHDDS (125703909); dehydrodolichyl diphosphate syntase complex subunit NUS1: NUS1 (125689375).
- trans,trans-Farnesyl diphosphate => all-trans-Decaprenyl diphosphate. trans,trans-Farnesyl diphosphate + 7 Isopentenyl diphosphate <=> all-trans-Decaprenyl diphosphate + 7 Diphosphate (R09249, EC 2.5.1.91). Catalysed by decaprenyl-diphosphate synthase subunit 1: PDSS1 (125695881); decaprenyl-diphosphate synthase subunit 2: PDSS2 (125689898).
- trans,trans-Farnesyl diphosphate => S-Farnesyl protein. trans,trans-Farnesyl diphosphate + Protein-cysteine <=> S-Farnesyl protein + Diphosphate (R09844, EC 2.5.1.58). Catalysed by protein farnesyltransferase subunit beta: FNTB (125695324); protein farnesyltransferase/geranylgeranyltransferase type-1 subunit alpha: 125687400.
- S-Farnesyl protein => Protein C-terminal S-farnesyl-L-cysteine. S-Farnesyl protein + H2O <=> Protein C-terminal S-farnesyl-L-cysteine + Peptide (R09845, EC 3.4.24.84). Catalysed by STE24 endopeptidase: ZMPSTE24 (125703894).
- Protein C-terminal S-farnesyl-L-cysteine => Protein C-terminal S-farnesyl-L-cysteine methyl ester. S-Adenosyl-L-methionine + Protein C-terminal S-farnesyl-L-cysteine <=> S-Adenosyl-L-homocysteine + Protein C-terminal S-farnesyl-L-cysteine methyl ester (R04496, EC 2.1.1.100). Catalysed by protein-S-isoprenylcysteine O-methyltransferase: ICMT (125703377).
- Farnesylcysteine => 2-trans,6-trans-Farnesal. Farnesylcysteine + Oxygen + H2O <=> 2-trans,6-trans-Farnesal + L-Cysteine + Hydrogen peroxide (R09562, EC 1.8.3.5, 1.8.3.6). Catalysed by prenylcysteine oxidase / farnesylcysteine lyase: PCYOX1 (125685281), PCYOX1L (125700255).

Modules complete in this genome:
- C10-C20 isoprenoid biosynthesis, non-plant eukaryotes (M00367)
- C5 isoprenoid biosynthesis, mevalonate pathway (M00095)
